EMBL GEMs Acinetobacter schindleri ACE: Valine, leucine, and isoleucine metabolism
Organism: Acinetobacter schindleri ACE
18 reactions and 16 genes.
The model file names no subsystems; reactions are grouped by the subsystem or pathway that their identifiers have in BiGG, VMH, KEGG or MetaCyc, so a group may be only a fragment of its pathway.

1. 3-hydroxyisobutyryl-CoA hydrolase, EC 3.1.2.4
   H2O + (S)-3-Hydroxyisobutyryl-CoA => CoA + H+ + 3-Hydroxy-2-methylpropanoate  (cytosol)
   Genes: WP_026056767.1

2. 3-hydroxyisobutyrate dehydrogenase, EC 1.1.1.35
   NAD+ + 3-Hydroxy-2-methylpropanoate => H+ + NADH + (S)-Methylmalonate semialdehyde  (cytosol)
   Genes: WP_076753671.1

3. Acetolactate synthase, EC 2.2.1.6
   H+ + 2 Pyruvate => (S)-2-Acetolactate + CO2  (cytosol)
   Genes: ilvN and WP_004813127.1

4. Ketol-acid reductoisomerase (2,3-dihydroxy-3-methylbutanoate), EC 1.1.1.86
   (R)-2,3-Dihydroxy-3-methylbutanoate + NADP+ <=> (S)-2-Acetolactate + H+ + NADPH  (cytosol)
   Genes: WP_004813124.1

5. Acyl CoA dehydrogenase  isobutyryl CoA, EC 1.3.99.2
   O2 + 2 Isobutyryl-CoA => 2 H2O + 2 2-Methylprop-2-enoyl-CoA  (cytosol)
   Genes: WP_076752904.1 or WP_076754902.1

6. Dihydroxy-acid dehydratase (2,3-dihydroxy-3-methylbutanoate), EC 4.2.1.9
   (R)-2,3-Dihydroxy-3-methylbutanoate => 3-Methyl-2-oxobutanoate + H2O  (cytosol)
   Genes: ilvD or WP_076754792.1

7. 2-isopropylmalate synthase, EC 2.3.3.13
   3-Methyl-2-oxobutanoate + Acetyl-CoA + H2O => 3-Carboxy-3-hydroxy-4-methylpentanoate + CoA + H+  (cytosol)
   Genes: WP_034424737.1

8. 2-isopropylmalate hydratase, EC 4.2.1.33
   2-Isopropylmaleate + H2O <=> 3-Carboxy-3-hydroxy-4-methylpentanoate  (cytosol)
   Genes: WP_004813331.1 and WP_004890347.1

9. Valine transaminase, EC 2.6.1.6
   2-Oxoglutarate + L-Valine <=> 3-Methyl-2-oxobutanoate + L-Glutamate  (cytosol)
   Genes: FSC11_RS12100

10. Isoleucine transaminase, EC 2.6.1.42
   2-Oxoglutarate + L-Isoleucine <=> (S)-3-Methyl-2-oxopentanoate + L-Glutamate  (cytosol)
   Genes: FSC11_RS12100

11. Leucine transaminase (irreversible), EC 2.6.1.67
   4-Methyl-2-oxopentanoate + L-Glutamate => 2-Oxoglutarate + L-Leucine  (cytosol)
   Genes: FSC11_RS12100 or WP_076753181.1

12. 3-isopropylmalate dehydrogenase, EC 1.1.1.85
   3-Carboxy-2-hydroxy-4-methylpentanoate + NAD+ => 3-Carboxy-4-methyl-2-oxopentanoate + H+ + NADH  (cytosol)
   Genes: WP_071320761.1

13. 2-Oxo-4-methyl-3-carboxypentanoate decarboxylation, EC 1.1.1.85
   3-Carboxy-4-methyl-2-oxopentanoate + H+ => 4-Methyl-2-oxopentanoate + CO2  (cytosol)
   Genes: none (spontaneous)

14. 3-isopropylmalate dehydratase, EC 4.2.1.33
   3-Carboxy-2-hydroxy-4-methylpentanoate <=> 2-Isopropylmaleate + H2O  (cytosol)
   Genes: WP_004813331.1 and WP_004890347.1

15. L-threonine deaminase, EC 4.3.1.19
   L-Threonine => 2-Oxobutanoate + Ammonium  (cytosol)
   Genes: WP_004812768.1

16. 2-aceto-2-hydroxybutanoate synthase, EC 2.2.1.6
   2-Oxobutanoate + H+ + Pyruvate => (S)-2-Aceto-2-hydroxybutanoate + CO2  (cytosol)
   Genes: ilvN and WP_004813127.1

17. Ketol-acid reductoisomerase (2-Acetolactate), EC 1.1.1.86
   (S)-2-Aceto-2-hydroxybutanoate + H+ + NADPH <=> (R)-2,3-Dihydroxy-3-methylpentanoate + NADP+  (cytosol)
   Genes: WP_004813124.1

18. Dihydroxy-acid dehydratase (2,3-dihydroxy-3-methylpentanoate), EC 4.2.1.9
   (R)-2,3-Dihydroxy-3-methylpentanoate => (S)-3-Methyl-2-oxopentanoate + H2O  (cytosol)
   Genes: ilvD or WP_076754792.1